2-deoxy-D-ribose 1-phosphate degradation in Lacibacter sediminis

Class: Carbohydrate degradation. Proteins placed by automatic annotation (unreviewed entries).

Sub-pathway: D-glyceraldehyde 3-phosphate and acetaldehyde from 2-deoxy-alpha-D-ribose 1-phosphate
Step 2 of 2: deoxyribose-phosphate aldolase (EC 4.1.2.4). Genes: deoC (H4075_03710, A0A7G5XIL9)
  2-deoxy-D-ribose 5-phosphate = D-glyceraldehyde 3-phosphate + acetaldehyde [RHEA:12821]
